4-hydroxyphenylacetate degradation in Vibrio mimicus

Class: Aromatic compound metabolism. Proteins placed by automatic annotation (unreviewed entries).

Other members. Genes: hpaC (AL544_020455, A0A1D8SBA1)
